# DNA damage response > homologous recombination repair (HR) > BRCC DNA-damage response complex > component BRCA2

Organism: Aquilegia oxysepala
Source: MapMan bin assignment (PLAZA 5.0)

Genes assigned to this bin (1):
- Aqoxy2G00779

Identifier: 14.3.2.1
Parent bin: DNA damage response > homologous recombination repair (HR) > BRCC DNA-damage response complex
